Fatty acid biosynthesis - Streptomyces aquilus
KEGG pathway saqu00061
Organism: Streptomyces aquilus (Prokaryotes > Bacteria > Actinomycetota > Streptomyces)
Derived from the reference map by orthology, which does not show that the pathway is active here.
Class: Metabolism > Lipid metabolism

Fatty acid biosynthesis, initiation (module M00082, partly present):
(1) Acetyl-CoA <=> Malonyl-CoA. ATP + Acetyl-CoA + HCO3- <=> ADP + Orthophosphate + Malonyl-CoA (R00742, EC 6.4.1.2). Catalysed by acetyl-CoA/propionyl-CoA/long-chain acyl-CoA carboxylase, biotin carboxylase, biotin carboxyl carrier protein: EJC51_30500.
(2) Malonyl-CoA => Malonyl-[acyl-carrier protein]. Malonyl-CoA + Acyl-carrier protein <=> CoA + Malonyl-[acyl-carrier protein] (R01626, EC 2.3.1.39). Catalysed by [acyl-carrier-protein] S-malonyltransferase: EJC51_15810, EJC51_36210, EJC51_44010.
(3) From the substrate of step 1: Acetyl-CoA => Acetyl-[acyl-carrier protein]. Reaction R01624. No gene is listed for this step.
(4) Acetyl-[acyl-carrier protein] + Malonyl-[acyl-carrier protein] => Acetoacetyl-[acp]. Acetyl-[acyl-carrier protein] + Malonyl-[acyl-carrier protein] <=> Acetoacetyl-[acp] + CO2 + Acyl-carrier protein (R04355, EC 2.3.1.179). Catalysed by 3-oxoacyl-[acyl-carrier-protein] synthase II: EJC51_15825, EJC51_32635, EJC51_43440.
Alternative to steps 3-4: Acetyl-CoA + Malonyl-[acyl-carrier protein] => Acetoacetyl-[acp]. Acetyl-CoA + Malonyl-[acyl-carrier protein] <=> Acetoacetyl-[acp] + CoA + CO2 (R10707, EC 2.3.1.180). Catalysed by 3-oxoacyl-[acyl-carrier-protein] synthase III: EJC51_15150, EJC51_15815, EJC51_38350, EJC51_43850.

Further reactions:
Acetoacetyl-[acp] <=> (3R)-3-Hydroxybutanoyl-[acyl-carrier protein]. (3R)-3-Hydroxybutanoyl-[acyl-carrier protein] + NADP+ <=> Acetoacetyl-[acp] + NADPH + H+ (R04533, EC 1.1.1.100). Catalysed by 3-oxoacyl-[acyl-carrier protein] reductase: EJC51_00635, EJC51_02035, EJC51_03250, EJC51_05455, EJC51_08850, EJC51_09200, fabG (EJC51_12125), EJC51_12270, EJC51_28200, EJC51_32230, EJC51_34895, EJC51_37490, EJC51_43835, EJC51_44145, EJC51_45785.
Butyryl-[acp] + Malonyl-[acyl-carrier protein] => 3-Oxohexanoyl-[acp]. Butyryl-[acp] + Malonyl-[acyl-carrier protein] <=> 3-Oxohexanoyl-[acp] + CO2 + Acyl-carrier protein (R04952, EC 2.3.1.179). Catalysed by 3-oxoacyl-[acyl-carrier-protein] synthase II: EJC51_15825, EJC51_32635, EJC51_43440.
3-Oxohexanoyl-[acp] <=> (3R)-3-Hydroxyhexanoyl-[acyl-carrier protein]. (3R)-3-Hydroxyhexanoyl-[acyl-carrier protein] + NADP+ <=> 3-Oxohexanoyl-[acp] + NADPH + H+ (R04953, EC 1.1.1.100). Catalysed by 3-oxoacyl-[acyl-carrier protein] reductase: EJC51_00635, EJC51_02035, EJC51_03250, EJC51_05455, EJC51_08850, EJC51_09200, fabG, EJC51_12270, EJC51_28200, EJC51_32230, EJC51_34895, EJC51_37490, EJC51_43835, EJC51_44145, EJC51_45785.
Hexanoyl-[acp] + Malonyl-[acyl-carrier protein] => 3-Oxooctanoyl-[acp]. Hexanoyl-[acp] + Malonyl-[acyl-carrier protein] <=> 3-Oxooctanoyl-[acp] + CO2 + Acyl-carrier protein (R04957, EC 2.3.1.179). Catalysed by 3-oxoacyl-[acyl-carrier-protein] synthase II: EJC51_15825, EJC51_32635, EJC51_43440.
3-Oxooctanoyl-[acp] <=> (3R)-3-Hydroxyoctanoyl-[acyl-carrier protein]. (3R)-3-Hydroxyoctanoyl-[acyl-carrier protein] + NADP+ <=> 3-Oxooctanoyl-[acp] + NADPH + H+ (R04536, EC 1.1.1.100). Catalysed by 3-oxoacyl-[acyl-carrier protein] reductase: EJC51_00635, EJC51_02035, EJC51_03250, EJC51_05455, EJC51_08850, EJC51_09200, fabG, EJC51_12270, EJC51_28200, EJC51_32230, EJC51_34895, EJC51_37490, EJC51_43835, EJC51_44145, EJC51_45785.
Octanoyl-[acp] + Malonyl-[acyl-carrier protein] => 3-Oxodecanoyl-[acp]. Octanoyl-[acp] + Malonyl-[acyl-carrier protein] <=> 3-Oxodecanoyl-[acp] + CO2 + Acyl-carrier protein (R04960, EC 2.3.1.179). Catalysed by 3-oxoacyl-[acyl-carrier-protein] synthase II: EJC51_15825, EJC51_32635, EJC51_43440.
3-Oxodecanoyl-[acp] <=> (3R)-3-Hydroxydecanoyl-[acyl-carrier protein]. (3R)-3-Hydroxydecanoyl-[acyl-carrier protein] + NADP+ <=> 3-Oxodecanoyl-[acp] + NADPH (R04534, EC 1.1.1.100). Catalysed by 3-oxoacyl-[acyl-carrier protein] reductase: EJC51_00635, EJC51_02035, EJC51_03250, EJC51_05455, EJC51_08850, EJC51_09200, fabG, EJC51_12270, EJC51_28200, EJC51_32230, EJC51_34895, EJC51_37490, EJC51_43835, EJC51_44145, EJC51_45785.
Decanoyl-[acp] + Malonyl-[acyl-carrier protein] => 3-Oxododecanoyl-[acp]. Decanoyl-[acp] + Malonyl-[acyl-carrier protein] <=> 3-Oxododecanoyl-[acp] + CO2 + Acyl-carrier protein (R04963, EC 2.3.1.179). Catalysed by 3-oxoacyl-[acyl-carrier-protein] synthase II: EJC51_15825, EJC51_32635, EJC51_43440.
3-Oxododecanoyl-[acp] <=> (3R)-3-Hydroxydodecanoyl-[acyl-carrier protein]. (3R)-3-Hydroxydodecanoyl-[acyl-carrier protein] + NADP+ <=> 3-Oxododecanoyl-[acp] + NADPH + H+ (R04964, EC 1.1.1.100). Catalysed by 3-oxoacyl-[acyl-carrier protein] reductase: EJC51_00635, EJC51_02035, EJC51_03250, EJC51_05455, EJC51_08850, EJC51_09200, fabG, EJC51_12270, EJC51_28200, EJC51_32230, EJC51_34895, EJC51_37490, EJC51_43835, EJC51_44145, EJC51_45785.
Dodecanoyl-[acyl-carrier protein] + Malonyl-[acyl-carrier protein] => 3-Oxotetradecanoyl-[acp]. Dodecanoyl-[acyl-carrier protein] + Malonyl-[acyl-carrier protein] <=> 3-Oxotetradecanoyl-[acp] + CO2 + Acyl-carrier protein (R04726, EC 2.3.1.179). Catalysed by 3-oxoacyl-[acyl-carrier-protein] synthase II: EJC51_15825, EJC51_32635, EJC51_43440.
3-Oxotetradecanoyl-[acp] <=> (3R)-3-Hydroxytetradecanoyl-[acyl-carrier protein]. (3R)-3-Hydroxytetradecanoyl-[acyl-carrier protein] + NADP+ <=> 3-Oxotetradecanoyl-[acp] + NADPH + H+ (R04566, EC 1.1.1.100). Catalysed by 3-oxoacyl-[acyl-carrier protein] reductase: EJC51_00635, EJC51_02035, EJC51_03250, EJC51_05455, EJC51_08850, EJC51_09200, fabG, EJC51_12270, EJC51_28200, EJC51_32230, EJC51_34895, EJC51_37490, EJC51_43835, EJC51_44145, EJC51_45785.
Tetradecanoyl-[acp] + Malonyl-[acyl-carrier protein] => 3-Oxohexadecanoyl-[acp]. Tetradecanoyl-[acp] + Malonyl-[acyl-carrier protein] <=> 3-Oxohexadecanoyl-[acp] + CO2 + Acyl-carrier protein (R04968, EC 2.3.1.179). Catalysed by 3-oxoacyl-[acyl-carrier-protein] synthase II: EJC51_15825, EJC51_32635, EJC51_43440.
3-Oxohexadecanoyl-[acp] <=> (3R)-3-Hydroxypalmitoyl-[acyl-carrier protein]. (3R)-3-Hydroxypalmitoyl-[acyl-carrier protein] + NADP+ <=> 3-Oxohexadecanoyl-[acp] + NADPH + H+ (R04543, EC 1.1.1.100). Catalysed by 3-oxoacyl-[acyl-carrier protein] reductase: EJC51_00635, EJC51_02035, EJC51_03250, EJC51_05455, EJC51_08850, EJC51_09200, fabG, EJC51_12270, EJC51_28200, EJC51_32230, EJC51_34895, EJC51_37490, EJC51_43835, EJC51_44145, EJC51_45785.
Hexadecanoic acid => Palmitoyl-CoA. ATP + Hexadecanoic acid + CoA <=> AMP + Palmitoyl-CoA + Diphosphate (R01280, EC 6.2.1.3). Catalysed by long-chain-fatty-acid---CoA ligase: EJC51_01435, EJC51_02435, EJC51_05555, EJC51_06390, EJC51_11300, EJC51_14300, EJC51_16890, EJC51_18780, EJC51_28210, EJC51_38285.
Acyl-[acyl-carrier protein] + Malonyl-[acyl-carrier protein] => 3-Oxoacyl-[acyl-carrier protein]. Acyl-[acyl-carrier protein] + Malonyl-[acyl-carrier protein] <=> 3-Oxoacyl-[acyl-carrier protein] + CO2 + Acyl-carrier protein (R02768, EC 2.3.1.179). Catalysed by 3-oxoacyl-[acyl-carrier-protein] synthase II: EJC51_15825, EJC51_32635, EJC51_43440.
3-Oxoacyl-[acyl-carrier protein] <=> (3R)-3-Hydroxyacyl-[acyl-carrier protein]. (3R)-3-Hydroxyacyl-[acyl-carrier protein] + NADP+ <=> 3-Oxoacyl-[acyl-carrier protein] + NADPH + H+ (R02767, EC 1.1.1.100). Catalysed by 3-oxoacyl-[acyl-carrier protein] reductase: EJC51_00635, EJC51_02035, EJC51_03250, EJC51_05455, EJC51_08850, EJC51_09200, fabG, EJC51_12270, EJC51_28200, EJC51_32230, EJC51_34895, EJC51_37490, EJC51_43835, EJC51_44145, EJC51_45785.
Hexadecanoyl-[acp] + Malonyl-[acyl-carrier protein] => 3-Oxostearoyl-[acp]. Hexadecanoyl-[acp] + Malonyl-[acyl-carrier protein] <=> 3-Oxostearoyl-[acp] + Acyl-carrier protein + CO2 (R07762, EC 2.3.1.179). Catalysed by 3-oxoacyl-[acyl-carrier-protein] synthase II: EJC51_15825, EJC51_32635, EJC51_43440.
3-Oxostearoyl-[acp] <=> (3R)-3-Hydroxyoctadecanoyl-[acyl-carrier protein]. 3-Oxostearoyl-[acp] + NADPH + H+ <=> (3R)-3-Hydroxyoctadecanoyl-[acyl-carrier protein] + NADP+ (R07763, EC 1.1.1.100). Catalysed by 3-oxoacyl-[acyl-carrier protein] reductase: EJC51_00635, EJC51_02035, EJC51_03250, EJC51_05455, EJC51_08850, EJC51_09200, fabG, EJC51_12270, EJC51_28200, EJC51_32230, EJC51_34895, EJC51_37490, EJC51_43835, EJC51_44145, EJC51_45785.
Octadecanoyl-[acyl-carrier protein] => Oleoyl-[acyl-carrier protein]. Octadecanoyl-[acyl-carrier protein] + 2 Reduced ferredoxin + Oxygen + 2 H+ <=> Oleoyl-[acyl-carrier protein] + 2 Oxidized ferredoxin + 2 H2O (R03370, EC 1.14.19.2). Catalysed by acyl-[acyl-carrier protein] desaturase: EJC51_39250.
Hexadecanoyl-[acp] => Hexadecenoyl-[acyl-carrier protein]. Hexadecanoyl-[acp] + 2 Reduced ferredoxin + Oxygen + 2 H+ <=> Hexadecenoyl-[acyl-carrier protein] + 2 Oxidized ferredoxin + 2 H2O (R08161, EC 1.14.19.2). Catalysed by acyl-[acyl-carrier protein] desaturase: EJC51_39250.
Long-chain fatty acid => Long-chain acyl-CoA. ATP + Long-chain fatty acid + CoA <=> AMP + Diphosphate + Long-chain acyl-CoA (R00390, EC 6.2.1.3). Catalysed by long-chain-fatty-acid---CoA ligase: EJC51_01435, EJC51_02435, EJC51_05555, EJC51_06390, EJC51_11300, EJC51_14300, EJC51_16890, EJC51_18780, EJC51_28210, EJC51_38285.

Modules complete in this genome:
beta-Oxidation, acyl-CoA synthesis (M00086)
